Pyruvate fermentation in Streptosporangium becharense

Class: Fermentation. Proteins placed by automatic annotation (unreviewed entries).

Sub-pathway: formate from pyruvate
Step 1 of 1: formate C-acetyltransferase (EC 2.3.1.54). Genes: F4562_001135 (A0A7W9ICA2)
  formate + acetyl-CoA = pyruvate + CoA [RHEA:11844]
